Organism: Marinomonas piezotolerans. Proteins placed by automatic annotation (unreviewed entries).

Member: phenylacetate--CoA ligase (EC 6.2.1.30). Genes: paaF (DN730_00890, A0A370UCX0)
  2-phenylacetate + ATP + CoA = phenylacetyl-CoA + AMP + diphosphate [RHEA:20956]

Pathway: phenylacetate degradation (aromatic compound metabolism) in Marinomonas piezotolerans.
